Nutrient uptake > metal homeostasis > iron > regulation > IRT1-ubiquitin ligase (IDF1)
Ceratophyllum demersum, MapMan bin assignment (PLAZA 5.0)

Identifier: 25.4.2.1.3
Parent bin: Nutrient uptake > metal homeostasis > iron > regulation

Genes assigned to this bin (2):
- CDE04G2302
- CDE07G0880
